phenylethanol biosynthesis

Organism: Brachypodium distachyon
Source: BrachyCyc Gramene table (computationally predicted pathway/genome database)
The source copy stores no step order; order and directions below are inferred from shared metabolites.

Identifier: PWY-5751
Synonyms: phenyacetaldehyde biosynthesis; phenylacetaldehyde and phenylethanol biosynthesis
Pathway class: Aromatic Compound Biosynthesis; Phenylpropanoid Derivative Biosynthesis
Evidence in the reference record: computational

Summary (from the reference record of this pathway):
Plant volatiles serve many functions including contributing to aroma, flavor and scents of plant parts [PMID 16469917]. They are produced in the terminal branches of primary metabolism and a single reaction and enzyme can convert a primary metabolite into a volatile compound. Phenylacetaldehyde and 2-phenylethanol are aroma volatiles derived from phenylalanine [PMID 16698923]. Both compounds have pleasent fruity, floral smells and are major contributors in the scent in many flowers. They are also powerful insect attractants and each attract different sets of pollinating and predatory insects. In tomato these compounds are a major influence on the fruits flavor. Despite the multiple roles these compounds play, little is known about their biosynthesis in plants. In yeast, 2-phenylethanol is produced from phenylalanine via phenylpyruvate and 2-phenylacetaldehyde. In petunia and tomato the biosynthesis of 2-phenylethanol appears to evolved into distinct pathways. The tomato enzymes catalyze the simple conversion of phenylalanine to phenylethylamine, whereas the petunia enzyme is a complex one and catalyzes the efficient coupling of phenylalanine decarboxylation to oxidation and generates phenylacetaldehyde, ammonia, hydrogen peroxide and CO2 in stoichometric amounts [PMID 16766535].

Reactions in order:
1. 2-phenylethylamine + dioxygen + H2O => phenylacetaldehyde + ammonium + hydrogen peroxide (EC 1.4.3.21; AMINEPHEN-RXN)
   enzyme: oxidation reduction, encoded by BRADI1G24010, BRADI3G47537
2. H+ + phenylacetaldehyde + NADH <=> 2-phenylethanol + NAD+ (EC 1.1.1.1; RXN-7700)
   enzyme: 3-oxoacyl-[acyl-carrier-protein] reductase activity, encoded by BRADI3G43850, BRADI4G39510, BRADI5G07220
   enzyme: 2,3-dihydro-2,3-dihydroxybenzoate dehydrogenase activity, encoded by BRADI1G08697, BRADI1G66900, BRADI4G00850, BRADI4G09100, BRADI3G45920, BRADI1G64987, BRADI5G10757, BRADI4G11390, BRADI5G21687, BRADI1G66910, BRADI1G56790, BRADI3G20670, BRADI4G11367, BRADI1G18630, BRADI4G11360, BRADI4G20580, BRADI4G32260, BRADI5G12180, BRADI2G36687, BRADI3G52570, BRADI2G59670, BRADI5G08297, BRADI1G47226, BRADI1G18300, BRADI3G32760, BRADI5G08940, BRADI4G17890, BRADI4G11400, BRADI1G32710, BRADI4G11380, BRADI5G13840, BRADI4G32250, BRADI2G34780, BRADI1G43170, BRADI1G47240, BRADI5G13830, BRADI1G04320, BRADI5G08290, BRADI4G07670, BRADI1G02790, BRADI4G11410, BRADI1G56160, BRADI3G47840, BRADI3G40050, BRADI1G22860
   enzyme: zinc ion binding, encoded by BRADI1G71890, BRADI3G49740, BRADI1G71880, BRADI3G20810
   enzyme: alcohol dehydrogenase (NAD) activity, encoded by BRADI2G61180, BRADI4G28420, BRADI3G40790, BRADI1G43160
   enzyme: DNA integration, encoded by BRADI5G18616, BRADI4G12955, BRADI1G43550, BRADI3G58223, BRADI5G27155, BRADI2G06305, BRADI3G60275, BRADI3G29820, BRADI1G43020, BRADI3G03845, BRADI5G02425, BRADI1G73045, BRADI4G41955, BRADI4G29802, BRADI4G04484, BRADI2G01640, BRADI2G01680, BRADI1G58725, BRADI5G22850, BRADI3G44465
   enzyme: ORF, encoded by BRADI3G54374, BRADI1G51145, BRADI1G24480
   enzyme: unnamed (annotated "metabolic process"), encoded by BRADI4G22630, BRADI1G21305, BRADI1G21300, BRADI4G22610, BRADI4G22620
   enzyme: coenzyme binding, encoded by BRADI2G13450, BRADI2G13470, BRADI2G13437
   enzyme: ethanol oxidation, encoded by BRADI3G55220
   enzyme: methanol oxidation, encoded by BRADI1G05170

Genes (91): BRADI1G24010, BRADI3G47537, BRADI3G43850, BRADI1G08697, BRADI1G71890, BRADI1G66900, BRADI2G61180, BRADI4G00850, BRADI3G49740, BRADI4G09100, BRADI3G45920, BRADI1G64987, BRADI5G18616, BRADI4G28420, BRADI4G12955, BRADI5G10757, BRADI4G11390, BRADI1G43550, BRADI5G21687, BRADI3G58223, BRADI5G27155, BRADI1G66910, BRADI3G54374, BRADI1G56790, BRADI2G06305, BRADI3G20670, BRADI4G11367, BRADI1G18630, BRADI4G39510, BRADI4G11360, BRADI1G71880, BRADI3G60275, BRADI4G20580, BRADI4G32260, BRADI3G29820, BRADI5G12180, BRADI2G36687, BRADI3G40790, BRADI3G52570, BRADI2G59670, BRADI5G08297, BRADI1G47226, BRADI1G43020, BRADI4G22630, BRADI3G03845, BRADI1G18300, BRADI3G32760, BRADI5G08940, BRADI4G17890, BRADI3G20810, BRADI1G21305, BRADI5G02425, BRADI4G11400, BRADI1G32710, BRADI2G13450, BRADI3G55220, BRADI2G13470, BRADI4G11380, BRADI1G73045, BRADI2G13437, BRADI4G41955, BRADI1G21300, BRADI5G13840, BRADI5G07220, BRADI4G32250, BRADI2G34780, BRADI1G43170, BRADI4G29802, BRADI1G47240, BRADI1G51145, BRADI4G04484, BRADI2G01640, BRADI2G01680, BRADI5G13830, BRADI1G43160, BRADI1G04320, BRADI1G05170, BRADI4G22610, BRADI5G08290, BRADI4G22620, BRADI1G24480, BRADI4G07670, BRADI1G02790, BRADI4G11410, BRADI1G56160, BRADI3G47840, BRADI1G58725, BRADI3G40050, BRADI5G22850, BRADI3G44465, BRADI1G22860
